Lactobacillus parakefiri strain KR (Tjmoutinho/Lactobacillus): Geraniol degradation
Organism: Lentilactobacillus parakefiri
3 reactions and 1 gene.
The model file names no subsystems; reactions are grouped by the subsystem or pathway that their identifiers have in BiGG, VMH, KEGG or MetaCyc, so a group may be only a fragment of its pathway.

reaction | equation | compartment | EC | gene rule | PMID
rxn07875_c: rxn07875 | H2O + NAD + Geranial <-> NADH + 2 H+ + Geranic acid | cytosol | 1.2.1.-, 1.2.1.86 | 152332_._5_._peg_._1983 | -
rxn07876_c: rxn07876 | H2O + NAD + (R)-(+)-Citronellal <-> NADH + 2 H+ + Citronellate | cytosol | 1.2.1.- | 152332_._5_._peg_._1983 | -
rxn07885_c: rxn07885 | H2O + NAD + (S)-(-)-Citronellal <-> NADH + 2 H+ + Citronellate | cytosol | 1.2.1.- | 152332_._5_._peg_._1983 | -